Aflatoxin biosynthesis in Psychrobacter cryohalolentis (strain K5)
Subsystem of Path2Models BMID000000141879, a genome-scale metabolic model of Psychrobacter cryohalolentis (strain K5). It holds 1 reaction and 4 genes.
The model assigns no subsystems; reactions are grouped by the KEGG pathway of their KEGG reaction, so a group may be only a fragment of its pathway. Arrows are two-way because the pipeline did not curate directions.

1. Acetyl-CoA:carbon-dioxide ligase (ADP-forming) (MNXR358_i), EC 6.4.1.2
   H(+) + malonyl-CoA(5-) + ADP + phosphate <=> acetyl-CoA(4-) + ATP + bicarbonate  (intracellular)
   Genes: PCRYO_RS00890 or accD or accC or accB